Folate transport and metabolism - Janibacter cremeus
KEGG pathway jcr04981
Organism: Janibacter cremeus (Prokaryotes > Bacteria > Actinomycetota > Janibacter)
Genes are placed on KEGG's reference pathway by orthology. The organism may not use every step.
Only part of this genome's gene assignments is listed here.
Class: Organismal Systems > Digestive system

Genes:
O9K63_06635: dihydrofolate reductase [K00287; EC 1.5.1.3]
metH (O9K63_04840): methionine synthase [K00548; EC 2.1.1.13]
O9K63_06630: thymidylate synthase [K00560; EC 2.1.1.45]
O9K63_00660: serine hydroxymethyltransferase [K00600; EC 2.1.2.1]
O9K63_14640: 5-formyltetrahydrofolate cyclo-ligase [K01934; EC 6.3.3.2]
